# Exopolysaccharide biosynthesis - Thiomicrospira cyclica
KEGG pathway tcy00543
Organism: Thiomicrospira cyclica (Prokaryotes > Bacteria > other Gammaproteobacteria > Thiomicrospira)
Projected from a reference pathway through KEGG orthologs, so not all of it need apply to this organism.
Class: Metabolism > Glycan biosynthesis and metabolism

Extracellular polysaccharides or exopolysaccharides (EPS) are diverse macromolecules synthesized by microorganisms and secreted into the surrounding environment. Major parts of biofilms for bacterial communities are formed by exopolysaccharides, such as colonic acid, alginate, Psl polysaccharide, poly-N-acetyl-glucosamine and vibrio polysaccharide. Other examples of EPSs include amylovoran and stewartan in plant-pathogenic bacteria, as well as industrially used xanthan.

## Genes
  Thicy_0231: serine O-acetyltransferase [K00640; EC 2.3.1.30]
